FMN biosynthesis in Eremococcus coleocola ACS-139-V-Col8

Class: Cofactor biosynthesis. Proteins placed by automatic annotation (unreviewed entries).

Sub-pathway: FMN from riboflavin (ATP route)
Step 1 of 1: riboflavin kinase (EC 2.7.1.26); FAD synthase (EC 2.7.7.2). Genes: ribF (HMPREF9257_1723, E4KQC2)
  riboflavin + ATP = FMN + ADP + H(+) [RHEA:14357]
  FMN + ATP + H(+) = FAD + diphosphate [RHEA:17237]
